Pathway: Propanoate metabolism - Homalodisca vitripennis (glassy-winged sharpshooter)
KEGG pathway hvi00640
Organism: Homalodisca vitripennis (glassy-winged sharpshooter) (Eukaryotes > Animals > Insects > other Insecta)
Genes are placed on KEGG's reference pathway by orthology. The organism may not use every step.
Class: Metabolism > Carbohydrate metabolism

Malonate semialdehyde pathway, propanoyl-CoA => acetyl-CoA (module M00013, partly present)
(1) Propanoyl-CoA <=> Propenoyl-CoA. Electron-transferring flavoprotein + Propanoyl-CoA <=> Reduced electron-transferring flavoprotein + Propenoyl-CoA (R04432, EC 1.3.8.1). Catalysed by butyryl-CoA dehydrogenase: Arc42 (124368885). Alternatively: Propanoyl-CoA + Oxygen <=> Propenoyl-CoA + Hydrogen peroxide (R12356, EC 1.3.3.6). Catalysed by acyl-CoA oxidase: 124362439, 124367500, 124367688, 124367978, 124368000, 124371458.
(2) Propenoyl-CoA <=> 3-Hydroxypropionyl-CoA. 3-Hydroxypropionyl-CoA <=> Propenoyl-CoA + H2O (R03045, EC 4.2.1.17). Catalysed by enoyl-CoA hydratase: 124354148; enoyl-CoA hydratase / long-chain 3-hydroxyacyl-CoA dehydrogenase: Mtpalpha (124365531).
(3) 3-Hydroxypropionyl-CoA => 3-Hydroxypropanoate. 3-Hydroxypropanoate + CoA <=> 3-Hydroxypropionyl-CoA + H2O (R03158, EC 3.1.2.4). Catalysed by 3-hydroxyisobutyryl-CoA hydrolase: Hibch (124359073).
(4) 3-Hydroxypropanoate <=> 3-Oxopropanoate. Reaction R01608. No gene is listed for this step.
(5) 3-Oxopropanoate => Acetyl-CoA. 3-Oxopropanoate + CoA + NAD+ <=> Acetyl-CoA + CO2 + NADH + H+ (R00705, EC 1.2.1.18, 1.2.1.27). Catalysed by malonate-semialdehyde dehydrogenase (acetylating) / methylmalonate-semialdehyde dehydrogenase: 124357134, 124371537. Alternatively: 3-Oxopropanoate + CoA + NADP+ <=> Acetyl-CoA + CO2 + NADPH + H+ (R00706, EC 1.2.1.18). Catalysed by malonate-semialdehyde dehydrogenase (acetylating) / methylmalonate-semialdehyde dehydrogenase: 124357134, 124371537.

Further reactions
Propanoyl-CoA <=> Propionyladenylate. Propionyladenylate + CoA <=> AMP + Propanoyl-CoA (R00926, EC 6.2.1.1, 6.2.1.17). Catalysed by acetyl-CoA synthetase: AcCoAS (124362117); propionyl-CoA synthetase: 124360050.
Propionyladenylate <=> Propanoate. ATP + Propanoate <=> Diphosphate + Propionyladenylate (R01354, EC 6.2.1.1, 6.2.1.17). Catalysed by acetyl-CoA synthetase: AcCoAS; propionyl-CoA synthetase: 124360050.
Thiamin diphosphate + 2-Oxobutanoate => 2-(alpha-Hydroxypropyl)thiamine diphosphate. 2-Oxobutanoate + Thiamin diphosphate <=> 2-(alpha-Hydroxypropyl)thiamine diphosphate + CO2 (R10996, EC 1.2.4.4). Catalysed by 2-oxoisovalerate dehydrogenase E1 component subunit alpha: 124361320; 2-oxoisovalerate dehydrogenase E1 component subunit beta: BckdhB (124362918).
2-(alpha-Hydroxypropyl)thiamine diphosphate + Enzyme N6-(lipoyl)lysine <=> Enzyme N6-(S-propyldihydrolipoyl)lysine + Thiamin diphosphate (R10997, EC 1.2.4.4). Catalysed by 2-oxoisovalerate dehydrogenase E1 component subunit alpha: 124361320; 2-oxoisovalerate dehydrogenase E1 component subunit beta: BckdhB.
Enzyme N6-(S-propyldihydrolipoyl)lysine => Enzyme N6-(dihydrolipoyl)lysine + Propanoyl-CoA. Propanoyl-CoA + Enzyme N6-(dihydrolipoyl)lysine <=> CoA + Enzyme N6-(S-propyldihydrolipoyl)lysine (R10998, EC 2.3.1.168). Catalysed by 2-oxoisovalerate dehydrogenase E2 component (dihydrolipoyl transacylase): Dbct (124360203).
Enzyme N6-(dihydrolipoyl)lysine => Enzyme N6-(lipoyl)lysine. Enzyme N6-(dihydrolipoyl)lysine + NAD+ <=> Enzyme N6-(lipoyl)lysine + NADH + H+ (R07618, EC 1.8.1.4). Catalysed by dihydrolipoyl dehydrogenase: 124365994.
beta-Alanine <=> 3-Oxopropanoate. beta-Alanine + 2-Oxoglutarate <=> 3-Oxopropanoate + L-Glutamate (R00908, EC 2.6.1.19). Catalysed by 4-aminobutyrate aminotransferase / (S)-3-amino-2-methylpropionate transaminase: Gabat (124367446).
Acetyl-CoA => Malonyl-CoA. ATP + Acetyl-CoA + HCO3- <=> ADP + Orthophosphate + Malonyl-CoA (R00742, EC 6.4.1.2). Catalysed by acetyl-CoA carboxylase / biotin carboxylase 1: ACC (124368686).
Malonyl-CoA => Acetyl-CoA. Malonyl-CoA <=> Acetyl-CoA + CO2 (R00233, EC 4.1.1.9). Catalysed by malonyl-CoA decarboxylase: 124371206.
(S)-Methylmalonyl-CoA => Propanoyl-CoA. (S)-Methylmalonyl-CoA <=> Propanoyl-CoA + CO2 (R00923, EC 4.1.1.-). Catalysed by ethylmalonyl-CoA/methylmalonyl-CoA decarboxylase: 124368957.
(S)-Methylmalonate semialdehyde => Propanoyl-CoA. (S)-Methylmalonate semialdehyde + CoA + NAD+ <=> Propanoyl-CoA + CO2 + NADH + H+ (R00935, EC 1.2.1.27). Catalysed by malonate-semialdehyde dehydrogenase (acetylating) / methylmalonate-semialdehyde dehydrogenase: 124357134, 124371537.
Succinate <=> Succinyl-CoA. GTP + Succinate + CoA <=> GDP + Orthophosphate + Succinyl-CoA (R00432, EC 6.2.1.4). Catalysed by succinyl-CoA synthetase beta subunit: 124355785, ScsbetaA (124359613), ScsbetaG (124369010).
2-Hydroxybutanoic acid <=> 2-Oxobutanoate. 2-Hydroxybutanoic acid + NAD+ <=> 2-Oxobutanoate + NADH + H+ (R01000, EC 1.1.1.27). Catalysed by L-lactate dehydrogenase: 124364004.
